Pathway: Inositol phosphate metabolism - Sphingomonas lutea
KEGG pathway slut00562
Organism: Sphingomonas lutea (Prokaryotes > Bacteria > Alphaproteobacteria > Sphingomonas)
Projected from a reference pathway through KEGG orthologs, so not all of it need apply to this organism.
Only part of this genome's gene assignments is listed here.
Class: Metabolism > Carbohydrate metabolism

Reactions
- 1D-myo-Inositol 3-phosphate => myo-Inositol. 1D-myo-Inositol 3-phosphate + H2O <=> myo-Inositol + Orthophosphate (R01187, EC 3.1.3.25). Catalysed by myo-inositol-1(or 4)-monophosphatase: H9L13_08835.
- Inositol 1-phosphate => myo-Inositol. Inositol 1-phosphate + H2O <=> myo-Inositol + Orthophosphate (R01185, EC 3.1.3.25). Catalysed by myo-inositol-1(or 4)-monophosphatase: H9L13_08835.
- 3-Oxopropanoate => Acetyl-CoA. 3-Oxopropanoate + CoA + NAD+ <=> Acetyl-CoA + CO2 + NADH + H+ (R00705, EC 1.2.1.18, 1.2.1.27). Catalysed by malonate-semialdehyde dehydrogenase (acetylating) / methylmalonate-semialdehyde dehydrogenase: H9L13_10645.
- 3-Oxopropanoate => Acetyl-CoA. 3-Oxopropanoate + CoA + NADP+ <=> Acetyl-CoA + CO2 + NADPH + H+ (R00706, EC 1.2.1.18). Catalysed by malonate-semialdehyde dehydrogenase (acetylating) / methylmalonate-semialdehyde dehydrogenase: H9L13_10645.
- Glycerone phosphate => D-Glyceraldehyde 3-phosphate. D-Glyceraldehyde 3-phosphate <=> Glycerone phosphate (R01015, EC 5.3.1.1). Catalysed by triosephosphate isomerase (TIM): H9L13_08670.
- myo-Inositol 4-phosphate => myo-Inositol. myo-Inositol 4-phosphate + H2O <=> myo-Inositol + Orthophosphate (R01186, EC 3.1.3.25). Catalysed by myo-inositol-1(or 4)-monophosphatase: H9L13_08835.
